Fatty acid biosynthesis in Kineobactrum sediminis

Class: Lipid metabolism. Proteins placed by automatic annotation (unreviewed entries).

Member: enoyl-[acyl-carrier-protein] reductase (NADH) (EC 1.3.1.9); trans-2-enoyl-CoA reductase (NAD(+)) (EC 1.3.1.44). Genes: fabV (CWI75_14480, A0A2N5Y016)
  a 2,3-saturated acyl-[ACP] + NAD(+) = a (2E)-enoyl-[ACP] + NADH + H(+) [RHEA:10240]
  a 2,3-saturated acyl-CoA + NAD(+) = a (2E)-enoyl-CoA + NADH + H(+) [RHEA:18177]
Member: 3-hydroxyacyl-[acyl-carrier-protein] dehydratase (EC 4.2.1.59); trans-2-decenoyl-[acyl-carrier-protein] isomerase (EC 5.3.3.14). Genes: fabA (CWI75_17035, A0A2N5XYC7)
  a (3R)-hydroxyacyl-[ACP] = a (2E)-enoyl-[ACP] + H2O [RHEA:13097]
  (3R)-hydroxydecanoyl-[ACP] = (2E)-decenoyl-[ACP] + H2O [RHEA:41860]
  (2E)-decenoyl-[ACP] = (3Z)-decenoyl-[ACP] [RHEA:23568]
Member: 3-oxoacyl-[acyl-carrier-protein] reductase (EC 1.1.1.100). Genes: fabG (CWI75_10110, A0A2N5Y1A5)
  a (3R)-hydroxyacyl-[ACP] + NADP(+) = a 3-oxoacyl-[ACP] + NADPH + H(+) [RHEA:17397]
Member: beta-ketoacyl-[acyl-carrier-protein] synthase I (EC 2.3.1.41). Genes: CWI75_17030 (A0A2N5XYE9)
  a fatty acyl-[ACP] + malonyl-[ACP] + H(+) = a 3-oxoacyl-[ACP] + holo-[ACP] + CO2 [RHEA:22836]
  (3Z)-decenoyl-[ACP] + malonyl-[ACP] + H(+) = 3-oxo-(5Z)-dodecenoyl-[ACP] + holo-[ACP] + CO2 [RHEA:54940]
Member: beta-ketoacyl-[acyl-carrier-protein] synthase I (EC 2.3.1.41); beta-ketoacyl-[acyl-carrier-protein] synthase II (EC 2.3.1.179). Genes: fabF (CWI75_10100, A0A2N5Y168)
  a fatty acyl-[ACP] + malonyl-[ACP] + H(+) = a 3-oxoacyl-[ACP] + holo-[ACP] + CO2 [RHEA:22836]
  (9Z)-hexadecenoyl-[ACP] + malonyl-[ACP] + H(+) = 3-oxo-(11Z)-octadecenoyl-[ACP] + holo-[ACP] + CO2 [RHEA:55040]
Other members. Genes: CWI75_17505 (A0A2N5XY50), CWI75_13625 (A0A2N5Y081), acpP (CWI75_10105, A0A2N5Y172)
